S-adenosyl-L-methionine biosynthesis in Ruegeria intermedia

Class: Amino-acid biosynthesis. Proteins placed by automatic annotation (unreviewed entries).

Sub-pathway: S-adenosyl-L-methionine from L-methionine
Step 1 of 1: methionine adenosyltransferase (EC 2.5.1.6). Genes: metK (SAMN05444279_10999, A0A1M4WRM4)
  L-methionine + ATP + H2O = S-adenosyl-L-methionine + phosphate + diphosphate [RHEA:21080]
